Photosynthesis > photophosphorylation > photosystem II > photosynthetic acclimation > thylakoid grana stacking
Trifolium pratense, MapMan bin assignment (PLAZA 5.0)

Identifier: 1.1.1.5.4
Parent bin: Photosynthesis > photophosphorylation > photosystem II > photosynthetic acclimation
Child terms with annotated genes: Photosynthesis > photophosphorylation > photosystem II > photosynthetic acclimation > thylakoid grana stacking > regulatory factor (RIQ) (2); Photosynthesis > photophosphorylation > photosystem II > photosynthetic acclimation > thylakoid grana stacking > regulatory factor (CURT) (5)

Photosynthesis > photophosphorylation > photosystem II > photosynthetic acclimation > thylakoid grana stacking > regulatory factor (RIQ) (2):
- TPR.G12153
- TPR.G11993

Photosynthesis > photophosphorylation > photosystem II > photosynthetic acclimation > thylakoid grana stacking > regulatory factor (CURT) (5):
TPR.G29426, TPR.G29986, TPR.G4694, TPR.G4758, TPR.G5224
